Bacterial cellulose biosynthesis in Aureimonas fodinaquatilis

Class: Glycan metabolism. Proteins placed by automatic annotation (unreviewed entries).

Member: cellulose synthase (UDP-forming) (EC 2.4.1.12). Genes: bcsA (FPY71_16240, A0A5B0DR25)
  [(1->4)-beta-D-glucosyl](n) + UDP-alpha-D-glucose = [(1->4)-beta-D-glucosyl](n+1) + UDP + H(+) [RHEA:19929]
Other members. Genes: FPY71_16235 (A0A5B0DNW7)
